A KEGG organism pathway
Organism: Solea senegalensis (Senegalese sole) (Eukaryotes > Animals > Fishes > other Teleostei)
Projected from a reference pathway through KEGG orthologs, so not all of it need apply to this organism.

[Reaction sequence 1]
1) L-Tryptophan => L-Formylkynurenine. L-Tryptophan + Oxygen <=> L-Formylkynurenine (R00678, EC 1.13.11.11, 1.13.11.52). Catalysed by tryptophan 2,3-dioxygenase: tdo2a (122778304); indoleamine 2,3-dioxygenase: ido1 (122769196), 122781502.
2) L-Formylkynurenine => L-Kynurenine. L-Formylkynurenine + H2O <=> Formate + L-Kynurenine (R01959, EC 3.5.1.9). Catalysed by arylformamidase: afmid (122771486).
3) L-Kynurenine => 3-Hydroxy-L-kynurenine. L-Kynurenine + Oxygen + NADPH + H+ <=> 3-Hydroxy-L-kynurenine + NADP+ + H2O (R01960, EC 1.14.13.9). Catalysed by kynurenine 3-monooxygenase: 122781443.
4) 3-Hydroxy-L-kynurenine => 3-Hydroxyanthranilate. 3-Hydroxy-L-kynurenine + H2O <=> 3-Hydroxyanthranilate + L-Alanine (R02668, EC 3.7.1.3). Catalysed by kynureninase: kynu (122783796).
5) 3-Hydroxyanthranilate => 2-Amino-3-carboxymuconate semialdehyde. 3-Hydroxyanthranilate + Oxygen <=> 2-Amino-3-carboxymuconate semialdehyde (R02665, EC 1.13.11.6). Catalysed by 3-hydroxyanthranilate 3,4-dioxygenase: haao (122781741).
6) 2-Amino-3-carboxymuconate semialdehyde => 2-Aminomuconate semialdehyde. 2-Amino-3-carboxymuconate semialdehyde <=> 2-Aminomuconate semialdehyde + CO2 (R04323, EC 4.1.1.45). Catalysed by aminocarboxymuconate-semialdehyde decarboxylase: acmsd (122762006).
7) 2-Aminomuconate semialdehyde => 2-Aminomuconate. 2-Aminomuconate semialdehyde + NAD+ + H2O <=> 2-Aminomuconate + H+ + NADH (R03889, EC 1.2.1.32). Catalysed by aminomuconate-semialdehyde dehydrogenase: aldh8a1 (122783774).

[Reaction sequence 2]
1) L-Tryptophan => 5-Hydroxy-L-tryptophan. Tetrahydrobiopterin + L-Tryptophan + Oxygen <=> 5-Hydroxy-L-tryptophan + Dihydrobiopterin + H2O (R01814, EC 1.14.16.4). Catalysed by tryptophan 5-monooxygenase: tph2 (122775398), tph1a (122776545).
2) 5-Hydroxy-L-tryptophan => Serotonin. 5-Hydroxy-L-tryptophan <=> Serotonin + CO2 (R02701, EC 4.1.1.28). Catalysed by aromatic-L-amino-acid/L-tryptophan decarboxylase: ddc (122775200).
3) Serotonin => N-Acetylserotonin. Acetyl-CoA + Serotonin <=> CoA + N-Acetylserotonin (R02911, EC 2.3.1.87). Catalysed by arylalkylamine N-acetyltransferase: aanat2 (122763909), aanat1 (122770985).
4) N-Acetylserotonin => Melatonin. S-Adenosyl-L-methionine + N-Acetylserotonin <=> S-Adenosyl-L-homocysteine + Melatonin (R03130, EC 2.1.1.4). Catalysed by acetylserotonin O-methyltransferase: asmt (122765204).

[Further reactions]
  L-Tryptophan => Tryptamine. L-Tryptophan <=> Tryptamine + CO2 (R00685, EC 4.1.1.105, 4.1.1.28). Catalysed by aromatic-L-amino-acid/L-tryptophan decarboxylase: ddc.
  3-Hydroxyanthranilate => Cinnavalininate. 2 3-Hydroxyanthranilate + 4 Oxygen <=> Cinnavalininate + 2 Superoxide + 2 Hydrogen peroxide + 2 H+ (R02670, EC 1.11.1.6). Catalysed by catalase: cat (122775997).
  Indole-3-acetaldehyde => Indole-3-acetate. Indole-3-acetaldehyde + NAD+ + H2O <=> Indole-3-acetate + NADH + H+ (R02678, EC 1.2.1.3). Catalysed by aldehyde dehydrogenase (NAD+): 122773688, 122773689, 122774375, aldh3a2b (122779350), aldh16a1 (122784732); aldehyde dehydrogenase family 9 member A1: aldh9a1b (122774348), aldh9a1a.1 (122780333); aldehyde dehydrogenase family 7 member A1: aldh7a1 (122780635).
  L-Tryptophan => Indolepyruvate. L-Tryptophan + H2O + Oxygen <=> Indolepyruvate + Ammonia + Hydrogen peroxide (R00677, EC 1.4.3.2). Catalysed by L-amino-acid oxidase: 122766864, il4i1 (122773264).
  L-Formylkynurenine => Formylanthranilate. L-Formylkynurenine + H2O <=> Formylanthranilate + L-Alanine (R03936, EC 3.7.1.3). Catalysed by kynureninase: kynu.
  Formylanthranilate => Anthranilate. Formylanthranilate + H2O <=> Formate + Anthranilate (R00988, EC 3.5.1.9). Catalysed by arylformamidase: afmid.
  L-Kynurenine => Anthranilate. L-Kynurenine + H2O <=> Anthranilate + L-Alanine (R00987, EC 3.7.1.3). Catalysed by kynureninase: kynu.
  L-Kynurenine => 4-(2-Aminophenyl)-2,4-dioxobutanoate. L-Kynurenine + 2-Oxoglutarate <=> 4-(2-Aminophenyl)-2,4-dioxobutanoate + L-Glutamate (R01956, EC 2.6.1.7). Catalysed by kynurenine---oxoglutarate transaminase / cysteine-S-conjugate beta-lyase / glutamine---phenylpyruvate transaminase: kyat1 (122758074), 122758403, 122781291, 122785433; kynurenine/2-aminoadipate aminotransferase: aadat (122766979).
  3-Hydroxy-L-kynurenine => 4-(2-Amino-3-hydroxyphenyl)-2,4-dioxobutanoate. 3-Hydroxy-L-kynurenine + 2-Oxoglutarate <=> 4-(2-Amino-3-hydroxyphenyl)-2,4-dioxobutanoate + L-Glutamate (R04171, EC 2.6.1.7). Catalysed by kynurenine---oxoglutarate transaminase / cysteine-S-conjugate beta-lyase / glutamine---phenylpyruvate transaminase: kyat1, 122758403, 122781291, 122785433; kynurenine/2-aminoadipate aminotransferase: aadat.
  3-Hydroxykynurenamine => 4,8-Dihydroxyquinoline. 3-Hydroxykynurenamine + Oxygen <=> 4,8-Dihydroxyquinoline + Ammonia + Hydrogen peroxide (R04907, EC 1.4.3.4). Catalysed by monoamine oxidase: si:ch211-127i16.2 (122758621), maoa (122762694).
  2-Oxoadipate => Glutaryl-CoA. 2-Oxoadipate + CoA + NAD+ <=> Glutaryl-CoA + CO2 + NADH + H+ (R01933, EC 1.2.1.-). Catalysed by dihydrolipoyl dehydrogenase: dldh (122776403); 2-oxoglutarate dehydrogenase E2 component (dihydrolipoamide succinyltransferase): dlst (122783051), 122783926; 2-oxoadipate dehydrogenase E1 component: dhtkd1 (122776246).
  Glutaryl-CoA => Crotonoyl-CoA. Glutaryl-CoA + Electron-transferring flavoprotein <=> Crotonoyl-CoA + Reduced electron-transferring flavoprotein + CO2 (R02488, EC 1.3.8.6). Catalysed by glutaryl-CoA dehydrogenase: gcdha (122770503), gcdhb (122785914).
  Crotonoyl-CoA => (S)-3-Hydroxybutanoyl-CoA. (S)-3-Hydroxybutanoyl-CoA <=> Crotonoyl-CoA + H2O (R03026, EC 4.2.1.17). Catalysed by enoyl-CoA hydratase: echs1 (122781989); enoyl-CoA hydratase / 3-hydroxyacyl-CoA dehydrogenase / 3,2-trans-enoyl-CoA isomerase: ehhadh (122765508); enoyl-CoA hydratase / long-chain 3-hydroxyacyl-CoA dehydrogenase: hadhab (122783282).
  (S)-3-Hydroxybutanoyl-CoA => Acetoacetyl-CoA. (S)-3-Hydroxybutanoyl-CoA + NAD+ <=> Acetoacetyl-CoA + NADH + H+ (R01975, EC 1.1.1.35). Catalysed by 3-hydroxyacyl-CoA dehydrogenase: hadh (122770863); enoyl-CoA hydratase / 3-hydroxyacyl-CoA dehydrogenase / 3,2-trans-enoyl-CoA isomerase: ehhadh.
  Acetoacetyl-CoA => Acetyl-CoA. 2 Acetyl-CoA <=> CoA + Acetoacetyl-CoA (R00238, EC 2.3.1.9). Catalysed by acetyl-CoA C-acetyltransferase: acat1 (122780152), acat2 (122784145).
  5-Hydroxy-L-tryptophan => 5-Hydroxy-N-formylkynurenine. 5-Hydroxy-L-tryptophan + Oxygen <=> 5-Hydroxy-N-formylkynurenine (R02702, EC 1.13.11.52). Catalysed by indoleamine 2,3-dioxygenase: ido1, 122781502.
  5-Hydroxy-N-formylkynurenine => 5-Hydroxykynurenine. 5-Hydroxy-N-formylkynurenine + H2O <=> 5-Hydroxykynurenine + Formate (R04911, EC 3.5.1.9). Catalysed by arylformamidase: afmid.
  5-Hydroxykynurenine => 5-Hydroxykynurenamine. 5-Hydroxykynurenamine + CO2 <=> 5-Hydroxykynurenine (R04909, EC 4.1.1.28). Catalysed by aromatic-L-amino-acid/L-tryptophan decarboxylase: ddc.
  5-Hydroxykynurenamine => 4,6-Dihydroxyquinoline. 5-Hydroxykynurenamine + H2O + Oxygen <=> 4,6-Dihydroxyquinoline + Ammonia + Hydrogen peroxide + H2O (R04908, EC 1.4.3.4). Catalysed by monoamine oxidase: si:ch211-127i16.2, maoa.
  Serotonin => 5-Hydroxyindoleacetaldehyde. Serotonin + H2O + Oxygen <=> 5-Hydroxyindoleacetaldehyde + Ammonia + Hydrogen peroxide (R02908, EC 1.4.3.4). Catalysed by monoamine oxidase: si:ch211-127i16.2, maoa.
  5-Hydroxyindoleacetaldehyde => 5-Hydroxyindoleacetate. 5-Hydroxyindoleacetaldehyde + NAD+ + H2O <=> 5-Hydroxyindoleacetate + H+ + NADH (R04903, EC 1.2.1.3). Catalysed by aldehyde dehydrogenase (NAD+): 122773688, 122773689, 122774375, aldh3a2b, aldh16a1; aldehyde dehydrogenase family 9 member A1: aldh9a1b, aldh9a1a.1; aldehyde dehydrogenase family 7 member A1: aldh7a1.
  5-Hydroxyindoleacetate => 5-Methoxyindoleacetate. S-Adenosyl-L-methionine + 5-Hydroxyindoleacetate <=> S-Adenosyl-L-homocysteine + 5-Methoxyindoleacetate (R04905, EC 2.1.1.4). Catalysed by acetylserotonin O-methyltransferase: asmt.
  5-Hydroxyindoleacetaldehyde => 5-Hydroxyindoleacetate. 5-Hydroxyindoleacetaldehyde + Oxygen + H2O <=> 5-Hydroxyindoleacetate + Hydrogen peroxide (R04904, EC 1.2.3.1). Catalysed by aldehyde oxidase: 122758201.
  Serotonin => Formyl-5-hydroxykynurenamine. Serotonin + Oxygen <=> Formyl-5-hydroxykynurenamine (R02909, EC 1.13.11.52). Catalysed by indoleamine 2,3-dioxygenase: ido1, 122781502.
  Melatonin => Formyl-N-acetyl-5-methoxykynurenamine. Melatonin + Oxygen <=> Formyl-N-acetyl-5-methoxykynurenamine (R03628, EC 1.13.11.52). Catalysed by indoleamine 2,3-dioxygenase: ido1, 122781502.
  Melatonin => 6-Hydroxymelatonin. Melatonin + [Reduced NADPH---hemoprotein reductase] + Oxygen <=> 6-Hydroxymelatonin + [Oxidized NADPH---hemoprotein reductase] + H2O (R03629, EC 1.14.14.1). Catalysed by cytochrome P450 family 1 subfamily B1: cyp1b1 (122781479).
  Tryptamine => Indole-3-acetaldehyde. Tryptamine + H2O + Oxygen <=> Indole-3-acetaldehyde + Ammonia + Hydrogen peroxide (R02173, EC 1.4.3.4). Catalysed by monoamine oxidase: si:ch211-127i16.2, maoa.

This pathway is Tryptophan metabolism - Solea senegalensis (Senegalese sole).
KEGG pathway ssen00380
Class: Metabolism > Amino acid metabolism

[Modules complete in this genome]
  Melatonin biosynthesis, animals, tryptophan => serotonin => melatonin (M00037)
  Tryptophan metabolism, tryptophan => kynurenine => 2-aminomuconate (M00038)
  NAD biosynthesis, tryptophan => quinolinate => NAD (M00912)
